# Cell cycle organisation > DNA replication > elongation > DNA-tracking platform > PCNA sliding clamp loader complex > component RFC1

Organism: Digitaria exilis
Source: MapMan bin assignment (PLAZA 5.0)

Genes assigned to this bin (2):
- Dexi8A01G0012880
- Dexi8B01G0011590

Identifier: 13.2.3.4.2.1
Parent bin: Cell cycle organisation > DNA replication > elongation > DNA-tracking platform > PCNA sliding clamp loader complex
